Protein glycosylation in Actinopolymorpha singaporensis

Class: Protein modification. Proteins placed by automatic annotation (unreviewed entries).

Other members. Genes: SAMN04489717_0108 (A0A1H1L4H2)
